Hydrogen sulfide biosynthesis in Synechococcus elongatus PCC 6301

Class: Sulfur metabolism. Proteins placed by automatic annotation (unreviewed entries).

Sub-pathway: sulfite from sulfate
Step 2 of 3: adenylyl-sulfate kinase (EC 2.7.1.25). Genes: cysC (syc0603_c, A0A0H3K192)
  adenosine 5'-phosphosulfate + ATP = 3'-phosphoadenylyl sulfate + ADP + H(+) [RHEA:24152]
